One subsystem of AGORA2 Peptoniphilus senegalensis JC140, a genome-scale metabolic model of Peptoniphilus senegalensis JC140, version 2.01: 12 reactions and 10 genes.
Reactions are grouped by the subsystem they have in other AGORA2 strains.

1. S-adenosylhomocysteine nucleosidase reversible, EC 3.2.2.9
   S-Adenosyl-L-homocysteine + H2O <=> Adenine + S-Ribosyl-L-homocysteine  (cytoplasm)
   Genes: PTSHG_RS04055 and PTSHG_RS04055

2. ribosylhomocysteinase, EC 4.4.1.21
   H2O + S-Ribosyl-L-homocysteine => L-homocysteine + D-ribose  (cytoplasm)

3. O-Acetyl-L-homoserine acetate-lyase, EC 2.5.1.49
   O-Acetyl-L-homoserine + Reduced thioredoxin + thiosulfate(2-) <=> Acetate + H+ + L-homocysteine + Sulfite + Oxidized thioredoxin  (cytoplasm)
   Genes: PTSHG_RS01735

4. cysteine synthase (Thiosulfate), EC 2.5.1.47
   O-Acetyl-L-serine + Reduced thioredoxin + thiosulfate(2-) <=> Acetate + L-cysteine + H+ + Sulfite + Oxidized thioredoxin  (cytoplasm)
   Genes: PTSHG_RS04775

5. L-methionine-S-oxide reductase, reversible, EC 1.8.4.13, 1.8.4.14
   L-Methionine Sulfoxide + Reduced thioredoxin <=> H2O + L-methionine + Oxidized thioredoxin  (cytoplasm)
   Genes: PTSHG_RS03770

6. Methionine Adenosyltransferase, EC 2.5.1.6
   ATP + H2O + L-methionine => S-Adenosyl-L-methionine + phosphate + Diphosphate  (cytoplasm)
   Genes: PTSHG_RS05190 or PTSHG_RS03880

7. O-acetylhomoserine (thiol)-lyase, EC 2.5.1.49
   O-Acetyl-L-homoserine + Hydrogen sulfide => Acetate + H+ + L-homocysteine  (cytoplasm)
   Genes: PTSHG_RS01735

8. homoserine O-succinyltransferase, EC 2.3.1.46
   L-homoserine + Succinyl-CoA => CoA + O-Succinyl-L-homoserine  (cytoplasm)
   Genes: PTSHG_RS06320

9. O-succinylhomoserine lyase (H2S), irreversible, EC 4.2.99.9
   Hydrogen sulfide + O-Succinyl-L-homoserine => H+ + L-homocysteine + Succinate  (cytoplasm)
   Genes: PTSHG_RS01735

10. Serine acetyltransferase (EC 2.3.1.30)
   Acetyl-CoA + L-serine => O-Acetyl-L-serine + CoA  (cytoplasm)
   Genes: PTSHG_RS04780

11. cysteine synthase, EC 2.5.1.47
   O-Acetyl-L-serine + Hydrogen sulfide => Acetate + L-cysteine + H+  (cytoplasm)
   Genes: PTSHG_RS04775

12. L-Serine Ammonia-Lyase Ec:4.3.1.17
   L-serine => Ammonium + Pyruvate  (cytoplasm)
   Genes: PTSHG_RS07595 and PTSHG_RS07600

Subsystem: Methionine and cysteine metabolism